Pathway: Galactose metabolism - Streptomyces xiamenensis
KEGG pathway sxi00052
Organism: Streptomyces xiamenensis (Prokaryotes > Bacteria > Actinomycetota > Streptomyces)
Derived from the reference map by orthology, which does not show that the pathway is active here.
Class: Metabolism > Carbohydrate metabolism

## Galactose degradation, Leloir pathway, galactose => alpha-D-glucose-1P (module M00632, complete in this genome)
1) D-Galactose <=> alpha-D-Galactose (R10619, EC 5.1.3.3). Catalysed by aldose 1-epimerase: SXIM_02720, SXIM_28770, SXIM_13470.
2) alpha-D-Galactose => alpha-D-Galactose 1-phosphate. ATP + alpha-D-Galactose <=> ADP + alpha-D-Galactose 1-phosphate (R01092, EC 2.7.1.6). Catalysed by galactokinase: SXIM_19370.
3) alpha-D-Galactose 1-phosphate + UDP-glucose <=> UDP-alpha-D-galactose + D-Glucose 1-phosphate. UDP-glucose + alpha-D-Galactose 1-phosphate <=> D-Glucose 1-phosphate + UDP-alpha-D-galactose (R00955, EC 2.7.7.12). Catalysed by UDPglucose--hexose-1-phosphate uridylyltransferase: SXIM_19390.
4) UDP-alpha-D-galactose <=> UDP-glucose. UDP-glucose <=> UDP-alpha-D-galactose (R00291, EC 5.1.3.2). Catalysed by UDP-glucose 4-epimerase: SXIM_50380, SXIM_19380, SXIM_17680.

## Further reactions
  D-Galactonate => 2-Dehydro-3-deoxy-D-galactonate. D-Galactonate <=> 2-Dehydro-3-deoxy-D-galactonate + H2O (R03033, EC 4.2.1.6). Catalysed by galactonate dehydratase: SXIM_53610, SXIM_13410.
  D-Tagatose 6-phosphate <=> D-Tagatose 1,6-bisphosphate. D-Tagatose 6-phosphate + ATP <=> D-Tagatose 1,6-bisphosphate + ADP (R03236, EC 2.7.1.11). Catalysed by ATP-dependent phosphofructokinase / diphosphate-dependent phosphofructokinase: SXIM_42370.
  Lactose => alpha-D-Glucose + D-Galactose. Lactose + H2O <=> alpha-D-Glucose + D-Galactose (R01678, EC 3.2.1.23). Catalysed by beta-galactosidase: SXIM_42950, SXIM_01430.
  alpha-D-Glucose <=> alpha-D-Glucose 6-phosphate. ATP + alpha-D-Glucose <=> ADP + alpha-D-Glucose 6-phosphate (R01786, EC 2.7.1.2). Catalysed by glucokinase: SXIM_47290, SXIM_51760, SXIM_10660, SXIM_31610.
  Galactan => D-Galactose. Galactan + H2O <=> D-Galactose + Galactan (R01105, EC 3.2.1.23). Catalysed by beta-galactosidase: SXIM_42950, SXIM_01430; beta-galactosidase: SXIM_08390, SXIM_39110, SXIM_44510, SXIM_48900, SXIM_53640.
  alpha-D-Galactosyl-(1->3)-1D-myo-inositol <=> D-Galactose + myo-Inositol. alpha-D-Galactosyl-(1->3)-1D-myo-inositol + H2O <=> myo-Inositol + D-Galactose (R01194, EC 3.2.1.22). Catalysed by alpha-galactosidase: SXIM_31500, SXIM_48060.
  Raffinose => Sucrose. Raffinose + H2O <=> D-Galactose + Sucrose (R01103, EC 3.2.1.22). Catalysed by alpha-galactosidase: SXIM_31500, SXIM_48060.
  Sucrose => D-Glucose + D-Fructose. Sucrose + H2O <=> D-Fructose + D-Glucose (R00801, EC 3.2.1.20). Catalysed by alpha-glucosidase: SXIM_06560, SXIM_11410, SXIM_11670.
  Melibiose => D-Galactose + D-Glucose. Melibiose + H2O <=> D-Galactose + D-Glucose (R01101, EC 3.2.1.22). Catalysed by alpha-galactosidase: SXIM_31500, SXIM_48060.
  Stachyose => D-Galactose + Raffinose. Stachyose + H2O <=> Raffinose + D-Galactose (R03634, EC 3.2.1.22). Catalysed by alpha-galactosidase: SXIM_31500, SXIM_48060.
  D-Gal alpha 1->6D-Gal alpha 1->6D-Glucose => Melibiose + D-Galactose. D-Gal alpha 1->6D-Gal alpha 1->6D-Glucose + H2O <=> D-Galactose + Melibiose (R05549, EC 3.2.1.22). Catalysed by alpha-galactosidase: SXIM_31500, SXIM_48060.
  D-Glucose 1-phosphate <=> UDP-glucose. UTP + D-Glucose 1-phosphate <=> Diphosphate + UDP-glucose (R00289, EC 2.7.7.9). Catalysed by UTP--glucose-1-phosphate uridylyltransferase: SXIM_20040.
  3-beta-D-Galactosyl-sn-glycerol <=> Glycerol + D-Galactose. 3-beta-D-Galactosyl-sn-glycerol + H2O <=> D-Galactose + Glycerol (R01104, EC 3.2.1.22). Catalysed by alpha-galactosidase: SXIM_31500, SXIM_48060.
  Epimelibiose <=> D-Mannose + D-Galactose. Epimelibiose + H2O <=> D-Mannose + D-Galactose (R01329, EC 3.2.1.22). Catalysed by alpha-galactosidase: SXIM_31500, SXIM_48060.
  Melibiitol <=> D-Sorbitol + D-Galactose. Melibiitol + H2O <=> D-Sorbitol + D-Galactose (R02926, EC 3.2.1.22). Catalysed by alpha-galactosidase: SXIM_31500, SXIM_48060.

## Modules complete in this genome
  Galactose degradation, Leloir pathway, galactose => alpha-D-glucose-1P (M00632)
  UDP-Gal biosynthesis, Gal => UDP-Gal (M00554)
